Valine, leucine and isoleucine degradation in Bacillus cihuensis FJAT 14515
Subsystem of EMBL GEMs Bacillus cihuensis FJAT 14515, a genome-scale metabolic model of Bacillus cihuensis FJAT 14515. It holds 7 reactions and 9 genes.
The model file names no subsystems; reactions are grouped by the subsystem or pathway that their identifiers have in BiGG, VMH, KEGG or MetaCyc, so a group may be only a fragment of its pathway.

1. 3-hydroxyacyl-CoA dehydratase (3-hydroxyisobutyryl-CoA) (mitochondria), EC 4.2.1.17
   H2O + 2-Methylprop-2-enoyl-CoA -> (S)-3-Hydroxyisobutyryl-CoA  (cytosol)

2. 2 Methylprop 2 enoyl CoA  2 Methylbut 2 enoyl CoA, EC 4.2.1.17
   H2O + Trans-2-Methylbut-2-enoyl-CoA <-> (S)-3-Hydroxy-2-methylbutyryl-CoA  (cytosol)
   Genes: WP_028390765.1 or WP_028392163.1

3. 3 hydroxyacyl CoA dehydrogenase  2 Methylacetoacetyl CoA, EC 1.1.1.35
   NAD+ + (S)-3-Hydroxy-2-methylbutyryl-CoA <-> H+ + NADH + 2-Methyl-3-acetoacetyl-CoA  (cytosol)
   Genes: WP_028393676.1

4. 2-Methylacetyl-CoA thiolase, EC 2.3.1.9
   CoA + 2-Methyl-3-acetoacetyl-CoA -> Acetyl-CoA + Propanoyl-CoA  (cytosol)
   Genes: WP_028393351.1 or WP_028393677.1

5. 2-oxoisovalerate dehydrogenase (acylating; 4-methyl-2-oxopentaoate), EC 1.2.1.25
   4-Methyl-2-oxopentanoate + CoA + NAD+ -> CO2 + NADH + Isovaleryl-CoA  (cytosol)
   Genes: WP_028391714.1 and WP_028391715.1 and WP_028391716.1 and WP_028391717.1

6. 2-oxoisovalerate dehydrogenase (acylating; 3-methyl-2-oxobutanoate), EC 1.2.1.25
   3-Methyl-2-oxobutanoate + CoA + NAD+ -> CO2 + NADH + Isobutyryl-CoA  (cytosol)
   Genes: WP_028391714.1 and WP_028391715.1 and WP_028391716.1 and WP_028391717.1

7. 2-oxoisovalerate dehydrogenase (acylating; 3-methyl-2-oxopentanoate), EC 1.2.1.25
   (S)-3-Methyl-2-oxopentanoate + CoA + NAD+ -> CO2 + NADH + 2-Methylbutanoyl-CoA  (cytosol)
   Genes: WP_028391714.1 and WP_028391715.1 and WP_028391716.1 and WP_028391717.1

Genes: WP_028390765.1, WP_028392163.1, WP_028393676.1, WP_028393351.1, WP_028393677.1, WP_028391714.1, WP_028391715.1, WP_028391716.1, WP_028391717.1